Asthma - Rattus norvegicus (rat)
KEGG pathway rno05310
Organism: Rattus norvegicus (rat) (Eukaryotes > Animals > Mammals > Rodents)
Derived from the reference map by orthology, which does not show that the pathway is active here.
Class: Human Diseases > Immune disease

Asthma is a complex syndrome with many clinical phenotypes in both adults and children. Its major characteristics include a variable degree of airflow obstruction, bronchial hyperresponsiveness, and airway inflammation. Inhaled allergens encounter antigen presenting cells (APC) that line the airway. Upon recognition of the antigen and activation by APC, naive T cells differentiate into TH2 cells. Activated TH2 stimulate the formation of IgE by B cells. IgE molecules bind to IgE receptors located on mast cells. The crosslinking of mast-cell-bound IgE by allergens leads to the release of biologically active mediators (histamine, leukotrienes) by means of degranulation and, so, to the immediate symptoms of allergy. Mast cells also release chemotactic factors that contribute to the recruitment of inflammatory cells, particularly eosinophils, whose proliferation and differentiation from bone marrow progenitors is promoted by IL-5. The activation of eosinophils leads to release of toxic granules and oxygen free radicals that lead to tissue damage and promote the development of chronic inflammation.

[Interactions and regulation (reference wiring, genes placed by orthology)]
Key: -> activation, -| inhibition, => induced expression, =| repressed expression, --- binding, -+- dissociation, ..> indirect effect, -/- lost interaction, ... state change.
Cd40lg -> Cd40

[Genes]
Tnf (24835): tumor necrosis factor [K03156]
Cd40 (171369): tumor necrosis factor receptor superfamily member 5 precursor [K03160]
Cd40lg (84349): CD40 ligand [K03161]
Il3 (24495): interleukin-3 precursor [K04736]
Il5 (24497): interleukin-5 precursor [K05428]
Il4 (287287): interleukin-4 precursor [K05430]
Il9 (116558): interleukin-9 precursor [K05432]
Il13 (116553): interleukin-13 precursor [K05435]
Il10 (25325): interleukin-10 precursor [K05443]
RT1-Db2 (24981): RT1 class II, locus Db2 precursor [K06752]
RT1-DOa (24984): RT1 class II, locus DOa precursor [K06752]
RT1-Ha (24986): RT1 class II, locus Ha precursor [K06752]
RT1-Da (294269): RT1 class II, locus Da precursor [K06752]
RT1-Db1 (294270): rano class II histocompatibility antigen, D-1 beta chain precursor [K06752]
RT1-DMb (294273): RT1 class II, DM beta precursor [K06752]
RT1-DMa (294274): RT1 class II, DM alpha precursor [K06752]
RT1-Ba (309621): rano class II histocompatibility antigen, B alpha chain precursor [K06752]
RT1-Bb (309622): rano class II histocompatibility antigen, B-1 beta chain precursor [K06752]
RT1-DOb (365542): RT1 class II, DO beta isoform 1 [K06752]
Fcer1g (25441): high affinity immunoglobulin epsilon receptor subunit gamma precursor [K07983]
Fcer1a (25047): high affinity immunoglobulin epsilon receptor subunit alpha precursor [K08089]
Ms4a2 (25316): high affinity immunoglobulin epsilon receptor subunit beta [K08090]
Prg2 (58826): bone marrow proteoglycan precursor [K10786]
100361866: eosinophil cationic protein-like precursor [K10787; EC 3.1.27.-]
Rnase3 (192264): eosinophil cationic protein precursor [K10787; EC 3.1.27.-]
Epx (303414): eosinophil peroxidase precursor [K10788; EC 1.11.1.7]
Ccl11 (29397): eotaxin precursor [K16597]
